EMBL GEMs Demequina salsinemoris NBRC 105323: Citric Acid Cycle
Organism: Demequina salsinemoris NBRC 105323
13 reactions and 15 genes.
The model file names no subsystems; reactions are grouped by the subsystem or pathway that their identifiers have in BiGG, VMH, KEGG or MetaCyc, so a group may be only a fragment of its pathway.

1. Oxoglutarate dehydrogenase (dihydrolipoamide S-succinyltransferase), EC 2.3.1.61
   CoA + S Succinyldihydrolipoamide → Succinyl-CoA + Dihydrolipoamide  (cytosol)
   Genes: WP_062202096.1

2. Succinyl-CoA synthetase (ADP-forming), EC 6.2.1.5
   ATP + CoA + Succinate ⇌ ADP + Phosphate + Succinyl-CoA  (cytosol)
   Genes: WP_062200851.1 and WP_062200853.1

3. Fumarate reductase
   Fumarate + Menaquinol 8 → Menaquinone 8 + Succinate  (cytosol)
   Genes: WP_062203367.1 and WP_062203369.1 and WP_062203371.1 and WP_083979978.1

4. Fumarate reductase, EC 1.3.99.1
   2-Demethylmenaquinol 8 + Fumarate → 2-Demethylmenaquinone 8 + Succinate  (cytosol)
   Genes: WP_062203367.1 and WP_062203369.1 and WP_062203371.1 and WP_083979978.1

5. Fumarase, EC 4.2.1.2
   Fumarate + H2O ⇌ L-Malate  (cytosol)
   Genes: WP_062203496.1

6. Malate dehydrogenase, EC 1.1.1.37
   L-Malate + NAD+ ⇌ H+ + NADH + Oxaloacetate  (cytosol)
   Genes: WP_062200807.1 or WP_062200836.1 or WP_062200873.1

7. Citrate synthase, EC 2.3.3.3
   Acetyl-CoA + H2O + Oxaloacetate → Citrate + CoA + H+  (cytosol)
   Genes: WP_062203414.1

8. Aconitase, EC 4.2.1.3
   Citrate ⇌ Isocitrate  (cytosol)
   Genes: WP_062202154.1

9. Aconitase (half-reaction B, Isocitrate hydro-lyase), EC 4.2.1.3
   Cis-Aconitate + H2O ⇌ Isocitrate  (cytosol)
   Genes: WP_062202154.1

10. Isocitrate dehydrogenase (NADP), EC 1.1.1.42
   Isocitrate + NADP+ ⇌ 2-Oxoglutarate + CO2 + NADPH  (cytosol)
   Genes: WP_062200871.1

11. 2 oxoglutarate decarboxylase, EC 4.1.1.71
   2-Oxoglutarate + H+ → CO2 + Succinic semialdehyde  (cytosol)
   Genes: WP_083979791.1

12. Aconitase (half-reaction A, Citrate hydro-lyase), EC 4.2.1.3
   Citrate ⇌ Cis-Aconitate + H2O  (cytosol)
   Genes: WP_062202154.1

13. Succinate dehydrogenase, EC 1.3.5.1
   FADH2 + Fumarate → FAD + Succinate  (cytosol)
   Genes: WP_062203367.1 and WP_062203369.1 and WP_062203371.1 and WP_083979978.1

Genes: WP_062202154.1, WP_062202096.1, WP_062203414.1, WP_062203367.1, WP_062203369.1, WP_062203371.1, WP_083979978.1, WP_062203496.1, WP_062200871.1, WP_062200807.1, WP_062200836.1, WP_062200873.1, WP_083979791.1, WP_062200851.1, WP_062200853.1